Organism: Amborella trichopoda
Source: MapMan bin assignment (PLAZA 5.0)

Genes assigned to this bin (2):
- ATR0736G064
- ATR0665G292

MapMan bin: Redox homeostasis > ascorbate-based redox regulation > glutathione reductase (GR)
Identifier: 10.5.4
Parent bin: Redox homeostasis > ascorbate-based redox regulation
